MapMan bin: Protein biosynthesis > ribosome biogenesis > rRNA biosynthesis > rRNA processing factor (APUM23)
Species: Malus domestica
Database: MapMan bin assignment (PLAZA 5.0)
Identifier: 17.1.1.3
Parent bin: Protein biosynthesis > ribosome biogenesis > rRNA biosynthesis

Genes assigned to this bin (1):
- MD09G1172500
